# Notch signaling pathway - Hirundo rustica (Barn swallow)
KEGG pathway hrt04330
Organism: Hirundo rustica (Barn swallow) (Eukaryotes > Animals > Birds > Passeriformes)
Projected from a reference pathway through KEGG orthologs, so not all of it need apply to this organism.
Class: Environmental Information Processing > Signal transduction

The Notch signaling pathway is an evolutionarily conserved, intercellular signaling mechanism essential for proper embryonic development in all metazoan organisms in the Animal kingdom. The Notch proteins (Notch1-Notch4 in vertebrates) are single-pass receptors that are activated by the Delta (or Delta-like) and Jagged/Serrate families of membrane-bound ligands. They are transported to the plasma membrane as cleaved, but otherwise intact polypeptides. Interaction with ligand leads to two additional proteolytic cleavages that liberate the Notch intracellular domain (NICD) from the plasma membrane. The NICD translocates to the nucleus, where it forms a complex with the DNA binding protein CSL, displacing a histone deacetylase (HDAc)-co-repressor (CoR) complex from CSL. Components of an activation complex, such as MAML1 and histone acetyltransferases (HATs), are recruited to the NICD-CSL complex, leading to the transcriptional activation of Notch target genes.

[Interactions and regulation (reference wiring, genes placed by orthology)]
MFNG/LFNG/RFNG activates and inhibits NOTCH1/NOTCH2.
NOTCH1/NOTCH2 activates DTX4/DTX3L/DTX2.
NOTCH1/NOTCH2 is linked to RBPJ/RBPJL via Notch intracellular domain.
RBPJ/RBPJL induces expression of HES1/HES4 and HEY2/HEY1/HEYL.
RBPJ/RBPJL binds SNW1.
DLL1/DLL4 activates NOTCH1/NOTCH2.
JAG1/JAG2 activates and inhibits NOTCH1/NOTCH2.
ADAM17 activates NOTCH1/NOTCH2.
NUMB inhibits NOTCH1/NOTCH2.
ITCH inhibits NOTCH1/NOTCH2 by ubiquitination.
The complex of APH1A/120765986 [APH1] + PSEN1/PSEN2 + NCSTN activates NOTCH1/NOTCH2.
The complex of EP300 group (EP300, CREBBP, KAT2B, KAT2A) + MAML2/MAML3/MAML1 activates RBPJ/RBPJL.
DVL3/DVL1 inhibits NOTCH1/NOTCH2.
SPEN inhibits RBPJ/RBPJL.
The complex of HDAC2/HDAC1 + CTBP1/CTBP2/120759284 [CTBP] inhibits RBPJ/RBPJL.
HES1/HES4 inhibits RBPJ/RBPJL.
The complex of HDAC2/HDAC1 + 120763327 [GRO]/120765157 [GRO]/120765249 [GRO] inhibits RBPJ/RBPJL.
The complex of HDAC2/HDAC1 + CIRSR + NCOR2 inhibits RBPJ/RBPJL.
ATXN1/ATXN1L inhibits RBPJ/RBPJL.

[Genes]
DVL3 (120757309): segment polarity protein dishevelled [K02353]
DVL1 (120762198): segment polarity protein dishevelled [K02353]
NOTCH1 (120761666): Notch 1 [K02599]
CTBP1 (120752538): C-terminal-binding protein 1 isoform X2 [K04496; EC 1.1.1.428]
CTBP2 (120756215): C-terminal-binding protein 2 isoform X1 [K04496; EC 1.1.1.428]
120759284: LOW QUALITY PROTEIN: C-terminal-binding protein 2-like [K04496; EC 1.1.1.428]
120763327: transducin-like enhancer protein 2 isoform X1 [K04497]
120765157: transducin-like enhancer protein 1 isoform X1 [K04497]
120765249: transducin-like enhancer protein 4 isoform X1 [K04497]
EP300 (120751494): histone acetyltransferase p300 [K04498; EC 2.3.1.48]
CREBBP (120759455): CREB-binding protein isoform X1 [K04498; EC 2.3.1.48]
PSEN1 (120754347): presenilin 1 [K04505; EC 3.4.23.-]
PSEN2 (120750090): presenilin 2 [K04522; EC 3.4.23.-]
ITCH (120759996): E3 ubiquitin-protein ligase Itchy homolog [K05632; EC 2.3.2.26]
MFNG (120751995): fringe [K05948; EC 2.4.1.222]
LFNG (120759597): fringe [K05948; EC 2.4.1.222]
RFNG (120760850): fringe [K05948; EC 2.4.1.222]
DLL1 (120750334): delta [K06051]
DLL4 (120754583): delta [K06051]
JAG1 (120749872): protein jagged-1 [K06052]
RBPJ (120752807): recombining binding protein suppressor of hairless [K06053]
RBPJL (120760095): recombining binding protein suppressor of hairless [K06053]
HES1 (120757075): hairy and enhancer of split 1 [K06054]
HES4 (120762287): hairy and enhancer of split 1 [K06054]
NUMB (120754109): protein numb homolog isoform X1 [K06057]
DTX4 (120754424): deltex [K06058; EC 2.3.2.27]
DTX3L (120755077): deltex [K06058; EC 2.3.2.27]
DTX2 (120761265): deltex [K06058; EC 2.3.2.27]
ADAM17 (120749949): disintegrin and metalloproteinase domain-containing protein 17 [K06059; EC 3.4.24.86]
MAML2 (120749344): mastermind [K06061]
MAML3 (120753080): mastermind [K06061]
MAML1 (120759248): mastermind [K06061]
KAT2B (120753974): histone acetyltransferase [K06062; EC 2.3.1.48]
KAT2A (120763895): histone acetyltransferase [K06062; EC 2.3.1.48]
SNW1 (120754633): SNW domain-containing protein 1 [K06063]
NCOR2 (120760710): nuclear receptor co-repressor 2 [K06065]
CIRSR (120755368): CBF1 interacting corepressor [K06066]
HDAC2 (120750602): histone deacetylase 2 [K06067; EC 3.5.1.98]
HDAC1 (120763125): histone deacetylase 1 [K06067; EC 3.5.1.98]
NCSTN (120747574): nicastrin [K06171]
APH1A (120764219): gamma-secretase subunit APH-1 [K06172]
120765986: gamma-secretase subunit APH-1 [K06172]
HEY2 (120751141): hairy and enhancer of split related with YRPW motif [K09091]
HEY1 (120762299): hairy and enhancer of split related with YRPW motif [K09091]
HEYL (120763250): hairy and enhancer of split related with YRPW motif [K09091]
NOTCH2 (120756354): Notch 2 [K20994]
JAG2 (120754346): jagged-2 [K21635]
ATXN1 (120755776): ataxin-1 [K23616]
ATXN1L (120757766): ataxin-1 [K23616]
SPEN (120762412): Msx2-interacting protein [K25100]
